Organism: Cucumis sativus
Source: MapMan bin assignment (MapMan store resource 536)

Genes assigned to this bin (1):
- csav3_1g012790

MapMan bin: RNA biosynthesis > DNA-dependent RNA polymerase complexes > RNA polymerase III complex > subunit NRPC1
Identifier: 15.1.3.1
Parent bin: RNA biosynthesis > DNA-dependent RNA polymerase complexes > RNA polymerase III complex
